Trehalose biosynthesis in Caldovatus sediminis

Class: Glycan biosynthesis. Proteins placed by automatic annotation (unreviewed entries).

Member: trehalose-phosphatase (EC 3.1.3.12). Genes: GCM10010964_38960 (A0A8J2ZE88)
  alpha,alpha-trehalose 6-phosphate + H2O = alpha,alpha-trehalose + phosphate [RHEA:23420]
Other members. Genes: GCM10010964_24630 (A0A8J2ZCB9)
